One subsystem of kma (Kluyveromyces_marxianus-GEM), a genome-scale metabolic model of Kluyveromyces marxianus: 7 reactions and 9 genes.

1. dethiobiotin:sulfur sulfurtransferase, EC 2.8.1.6
   dethiobiotin + 2 e- + 2 H+ + 2 S-adenosyl-L-methionine + sulfur donor <=> 2 5-deoxyadenosine + biotin + 2 L-methionine  (mitochondrion)
   Genes: BIO2_KLMA_10356

2. R03231 C3 (S-Adenosyl-L-methionine+8-Amino-7-oxononanoate+H+=>S-Adenosyl-4-methylthio-2-oxobutanoate+7,8-Diaminononanoate)
   8-amino-7-oxononanoate + H+ + S-adenosyl-L-methionine => 7,8-diaminononanoate + S-adenosyl-4-methylthio-2-oxobutanoate  (cytoplasm)
   Genes: BIO3_KLMA_10007 or BIO3_KLMA_20831 or BIO3_KLMA_50635

3. 7,8-Diaminononanoate:carbon-dioxide cyclo-ligase, EC 6.3.3.3
   7,8-diaminononanoate + ATP + CO2 <=> ADP + dethiobiotin + phosphate  (cytoplasm)
   Genes: BIO4_KLMA_10006 or BIO4_KLMA_20832 or BIO4_KLMA_50636

4. dethiobiotin:sulfur sulfurtransferase, EC 2.8.1.6
   dethiobiotin + 2 e- + 2 H+ + 2 S-adenosyl-L-methionine + sulfur donor <=> 2 5-deoxyadenosine + biotin + 2 L-methionine  (cytoplasm)
   Genes: BIO2_KLMA_10356

5. biotin:CoA ligase (AMP-forming);, EC 6.2.1.11, 6.3.4.9, 6.3.4.10, 6.3.4.11
   ATP + biotin => biotinyl-5-AMP + diphosphate  (cytoplasm)
   Genes: BPL1_KLMA_60514

6. R10117 C3 (3-Hydroxyglutaryl-[acp]methylester<=>Enoylglutaryl-[acp]methylester+H2O)
   3-hydroxyglutaryl-[acp] methyl ester <=> enoylglutaryl-[acp] methyl ester + H2O  (cytoplasm)
   Genes: FAS1_KLMA_40526

7. R10121 C3 (3-Hydroxypimeloyl-[acp]methylester<=>Enoylpimeloyl-[acp]methylester+H2O)
   3-hydroxypimeloyl-[acp] methyl ester <=> enoylpimeloyl-[acp] methyl ester + H2O  (cytoplasm)
   Genes: FAS1_KLMA_40526

Subsystem: Biotin metabolism